Organism: Drosophila ananassae. Proteins placed by automatic annotation (unreviewed entries).

Sub-pathway: L-asparagine from L-aspartate (L-Gln route)
Step 1 of 1: asparagine synthase (glutamine-hydrolyzing) (EC 6.3.5.4). Genes: Dana\GF24297 (GF24297, B3M6T9)
  L-aspartate + L-glutamine + ATP + H2O = L-asparagine + L-glutamate + AMP + diphosphate + H(+) [RHEA:12228]

Pathway: L-asparagine biosynthesis (amino-acid biosynthesis) in Drosophila ananassae.
